Fatty acid biosynthesis in Lyngbya aestuarii BL J

Class: Lipid metabolism. Proteins placed by automatic annotation (unreviewed entries).

Member: beta-ketoacyl-[acyl-carrier-protein] synthase III (EC 2.3.1.180); branched-chain beta-ketoacyl-[acyl-carrier-protein] synthase (EC 2.3.1.300). Genes: fabH (M595_5061, U7QDB1)
  malonyl-[ACP] + acetyl-CoA + H(+) = 3-oxobutanoyl-[ACP] + CO2 + CoA [RHEA:12080]
  2-methylpropanoyl-CoA + malonyl-[ACP] + H(+) = 4-methyl-3-oxopentanoyl-[ACP] + CO2 + CoA [RHEA:42268]
  3-methylbutanoyl-CoA + malonyl-[ACP] + H(+) = 5-methyl-3-oxohexanoyl-[ACP] + CO2 + CoA [RHEA:42272]
  (2S)-2-methylbutanoyl-CoA + malonyl-[ACP] + H(+) = (4S)-4-methyl-3-oxohexanoyl-[ACP] + CO2 + CoA [RHEA:42276]
Member: 3-oxoacyl-[acyl-carrier-protein] reductase (EC 1.1.1.100). Genes: fabG (M595_5846, U7Q8Q5)
  a (3R)-hydroxyacyl-[ACP] + NADP(+) = a 3-oxoacyl-[ACP] + NADPH + H(+) [RHEA:17397]
Member: beta-ketoacyl-[acyl-carrier-protein] synthase I (EC 2.3.1.41); beta-ketoacyl-[acyl-carrier-protein] synthase II (EC 2.3.1.179). Genes: fabF (M595_3328, U7QFI3)
  a fatty acyl-[ACP] + malonyl-[ACP] + H(+) = a 3-oxoacyl-[ACP] + holo-[ACP] + CO2 [RHEA:22836]
  (9Z)-hexadecenoyl-[ACP] + malonyl-[ACP] + H(+) = 3-oxo-(11Z)-octadecenoyl-[ACP] + holo-[ACP] + CO2 [RHEA:55040]
Other members. Genes: accB (M595_5645, U7Q9E2), acpP (M595_3327, U7QFL4)
